A KEGG organism pathway
Organism: Mycobacterium marseillense (Prokaryotes > Bacteria > Actinomycetota > Mycobacterium)
The steps and any description are KEGG's general ones. This genome's genes are matched to them by orthology.

[Reaction sequence 1]
Step 1: Phosphatidate => CDP-diacylglycerol. CTP + Phosphatidate <=> Diphosphate + CDP-diacylglycerol (R01799, EC 2.7.7.41). Catalysed by phosphatidate cytidylyltransferase: CKJ54_16830.
Step 2: CDP-diacylglycerol => Phosphatidylserine. CDP-diacylglycerol + L-Serine <=> CMP + Phosphatidylserine (R01800, EC 2.7.8.8). Catalysed by CDP-diacylglycerol---serine O-phosphatidyltransferase: pssA (CKJ54_21935).
Step 3: Phosphatidylserine => Phosphatidylethanolamine. Phosphatidylserine <=> Phosphatidylethanolamine + CO2 (R02055, EC 4.1.1.65). Catalysed by phosphatidylserine decarboxylase: CKJ54_21930, CKJ54_16905.

[Further reactions]
  1,2-Diacyl-sn-glycerol => Phosphatidate. ATP + 1,2-Diacyl-sn-glycerol <=> ADP + Phosphatidate (R02240, EC 2.7.1.107). Catalysed by diacylglycerol kinase (ATP): CKJ54_09685.
  sn-Glycero-3-phosphocholine => sn-Glycerol 3-phosphate + Choline. sn-Glycero-3-phosphocholine + H2O <=> Choline + sn-Glycerol 3-phosphate (R01030, EC 3.1.4.46). Catalysed by glycerophosphoryl diester phosphodiesterase: CKJ54_00885, CKJ54_02350.
  sn-Glycerol 3-phosphate <=> Glycerone phosphate. sn-Glycerol 3-phosphate + NAD+ <=> Glycerone phosphate + NADH + H+ (R00842, EC 1.1.1.94). Catalysed by glycerol-3-phosphate dehydrogenase (NAD(P)+): CKJ54_21250, CKJ54_17290.
  1-Acyl-sn-glycerol 3-phosphate => Phosphatidate. Phosphatidate + CoA <=> 1-Acyl-sn-glycerol 3-phosphate + Acyl-CoA (R02241, EC 2.3.1.51). Catalysed by 1-acyl-sn-glycerol-3-phosphate acyltransferase: CKJ54_10155.
  sn-Glycerol 3-phosphate <=> Glycerone phosphate. sn-Glycerol 3-phosphate + NADP+ <=> Glycerone phosphate + NADPH + H+ (R00844, EC 1.1.1.94). Catalysed by glycerol-3-phosphate dehydrogenase (NAD(P)+): CKJ54_21250, CKJ54_17290.
  sn-Glycerol 3-phosphate <=> Glycerone phosphate. sn-Glycerol 3-phosphate + FAD <=> Glycerone phosphate + FADH2 (R00848, EC 1.1.5.3). Catalysed by glycerol-3-phosphate dehydrogenase: CKJ54_09700, CKJ54_19785.
  sn-Glycerol 3-phosphate => 1-Acyl-sn-glycerol 3-phosphate. sn-Glycerol 3-phosphate + Acyl-CoA <=> 1-Acyl-sn-glycerol 3-phosphate + CoA (R00851, EC 2.3.1.15). Catalysed by glycerol-3-phosphate O-acyltransferase: CKJ54_14040, CKJ54_07505.
  sn-Glycero-3-phosphoethanolamine => Ethanolamine + sn-Glycerol 3-phosphate. sn-Glycero-3-phosphoethanolamine + H2O <=> Ethanolamine + sn-Glycerol 3-phosphate (R01470, EC 3.1.4.46). Catalysed by glycerophosphoryl diester phosphodiesterase: CKJ54_00885, CKJ54_02350.
  CDP-diacylglycerol => Phosphatidylglycerophosphate. CDP-diacylglycerol + sn-Glycerol 3-phosphate <=> CMP + Phosphatidylglycerophosphate (R01801, EC 2.7.8.5). Catalysed by CDP-diacylglycerol---glycerol-3-phosphate 3-phosphatidyltransferase: pgsA (CKJ54_16220).
  CDP-diacylglycerol + Phosphatidylglycerol => Cardiolipin. Phosphatidylglycerol + CDP-diacylglycerol <=> Cardiolipin + CMP (R02030, EC 2.7.8.41). Catalysed by cardiolipin synthase (CMP-forming): CKJ54_12360.

The pathway described above: Glycerophospholipid metabolism - Mycobacterium marseillense
KEGG pathway mmal00564
Class: Metabolism > Lipid metabolism

[Modules complete in this genome]
  Phosphatidylethanolamine (PE) biosynthesis, PA => PS => PE (M00093)
